Pathway: Fructose and mannose metabolism - Mycobacteroides abscessus subsp. massiliense CCUG 48898 = JCM 15300
KEGG pathway mabl00051
Organism: Mycobacteroides abscessus subsp. massiliense CCUG 48898 = JCM 15300 (Prokaryotes > Bacteria > Actinomycetota > Mycobacteroides)
Derived from the reference map by orthology, which does not show that the pathway is active here.
Class: Metabolism > Carbohydrate metabolism

[GDP-Man biosynthesis, Fru-6P => GDP-Man (module M01000, complete in this genome)]
Step 1: D-Fructose 6-phosphate <=> D-Mannose 6-phosphate. D-Mannose 6-phosphate <=> D-Fructose 6-phosphate (R00772, EC 5.3.1.8). Catalysed by mannose-6-phosphate isomerase: MMASJCM_3598.
Step 2: D-Mannose 6-phosphate <=> D-Mannose 1-phosphate (R01818, EC 5.4.2.8). Catalysed by phosphomannomutase: MMASJCM_3600, MMASJCM_3662.
Step 3: D-Mannose 1-phosphate => GDP-mannose. GTP + D-Mannose 1-phosphate <=> Diphosphate + GDP-mannose (R00885, EC 2.7.7.13). Catalysed by mannose-1-phosphate guanylyltransferase: MMASJCM_3608.

[Further reactions]
* D-Fructose => D-Fructose 6-phosphate. ATP + D-Fructose <=> ADP + D-Fructose 6-phosphate (R00760, EC 2.7.1.4). Catalysed by fructokinase: MMASJCM_0351.
* D-Fructose 6-phosphate => D-Fructose 1,6-bisphosphate. ATP + D-Fructose 6-phosphate <=> ADP + D-Fructose 1,6-bisphosphate (R00756, EC 2.7.1.11). Catalysed by ATP-dependent phosphofructokinase / diphosphate-dependent phosphofructokinase: MMASJCM_3334.
* D-Fructose 1,6-bisphosphate => D-Fructose 6-phosphate. D-Fructose 1,6-bisphosphate + H2O <=> D-Fructose 6-phosphate + Orthophosphate (R00762, EC 3.1.3.11). Catalysed by fructose-1,6-bisphosphatase II: MMASJCM_1276; fructose-bisphosphatase: MMASJCM_3555.
* D-Fructose 6-phosphate <=> D-Fructose 1,6-bisphosphate. Diphosphate + D-Fructose 6-phosphate <=> Orthophosphate + D-Fructose 1,6-bisphosphate (R00764, EC 2.7.1.90). Catalysed by ATP-dependent phosphofructokinase / diphosphate-dependent phosphofructokinase: MMASJCM_3334.
* D-Fructose 1,6-bisphosphate <=> D-Glyceraldehyde 3-phosphate. D-Fructose 1,6-bisphosphate <=> Glycerone phosphate + D-Glyceraldehyde 3-phosphate (R01068, EC 4.1.2.13). Catalysed by fructose-bisphosphate aldolase, class II: MMASJCM_4353.
* D-Glyceraldehyde 3-phosphate <=> Glycerone phosphate (R01015, EC 5.3.1.1). Catalysed by triosephosphate isomerase (TIM): MMASJCM_2736.
* D-Fructose 1-phosphate <=> Glycerone phosphate + D-Glyceraldehyde (R02568, EC 4.1.2.13). Catalysed by fructose-bisphosphate aldolase, class II: MMASJCM_4353.
* L-Fuculose 1-phosphate => (S)-Lactaldehyde + Glycerone phosphate. L-Fuculose 1-phosphate <=> Glycerone phosphate + (S)-Lactaldehyde (R02262, EC 4.1.2.17). Catalysed by L-fuculose-phosphate aldolase: MMASJCM_1073.
* D-Allose 6-phosphate <=> D-Allulose 6-phosphate (R09030, EC 5.3.1.6). Catalysed by ribose 5-phosphate isomerase B: MMASJCM_1597.

[Compounds on the reference map, across all species]
D-Fructose 6-phosphate; D-Fructose; GDP-mannose; Glycerone phosphate; D-Glyceraldehyde 3-phosphate; D-Mannose; (S)-Lactate; L-Sorbose; alpha-D-Glucose; D-Mannose 6-phosphate; GDP-L-fucose; D-Fructose 1,6-bisphosphate; Mannitol; (S)-Lactaldehyde; Mannan; L-Rhamnose; D-Glyceraldehyde; D-Mannose 1-phosphate; D-Mannitol 1-phosphate; beta-D-Fructose 2,6-bisphosphate; D-Sorbitol; L-Rhamnulose; GDP-D-mannuronate; L-Fucose; D-Fructose 1-phosphate; Sorbitol 6-phosphate; L-Fuculose 1-phosphate; L-Rhamnulose 1-phosphate; GDP-4-dehydro-6-deoxy-D-mannose; Fructan; D-Allose; L-Fuconate; L-Fuculose; (Alginate)n; L-Rhamnonate; L-Rhamnofuranose; 1,4-beta-D-Mannan; Sorbose 1-phosphate; D-Allose 6-phosphate; GDP-6-deoxy-D-talose; L-Fucose 1-phosphate; L-Rhamnono-1,4-lactone; GDP-6-deoxy-D-mannose; beta-D-Fructose 2-phosphate; 2-Dehydro-3-deoxy-L-fuconate; 2-Dehydro-3-deoxy-L-rhamnonate; (beta-D-Mannuronate)n; Oligouronide with 4-deoxy-alpha-L-erythro-hex-4-enopyranuronosyl group; ADP-mannose; 2-(alpha-D-Mannosyl)-3-phosphoglycerate; 2-O-(alpha-D-Mannosyl)-D-glycerate; L-Fucono-1,5-lactone; D-Allulose 6-phosphate; 2,4-Diketo-3-deoxy-L-fuconate; beta-L-Fucopyranose

[Modules complete in this genome]
* GDP-Man biosynthesis, Fru-6P => GDP-Man (M01000)

[Related pathways]
* Glycolysis / Gluconeogenesis; Galactose metabolism; Ascorbate and aldarate metabolism; Amino sugar and nucleotide sugar metabolism; Pyruvate metabolism
